KBase model GCF_000025685.1: Terpenoid backbone biosynthesis
Organism: Haloferax volcanii DS2
10 reactions and 6 genes.
The model file names no subsystems; reactions are grouped by the subsystem or pathway that their identifiers have in BiGG, VMH, KEGG or MetaCyc, so a group may be only a fragment of its pathway.

- 2 NADPH + 2 H+ + HMG-CoA => 2 NADP + CoA + Mevalonic acid in the cytosol. (R)-Mevalonate:NADP+ oxidoreductase (CoA acylating) (EC 1.1.1.34), no gene assigned.
- ATP + Mevalonic acid <=> ADP + H+ + 5-phosphomevalonate in the cytosol. ATP:(R)-mevalonate 5-phosphotransferase (EC 2.7.1.36), encoded by mvk.
- ATP + H+ + 5-phosphomevalonate => ADP + 5-diphosphomevalonate in the cytosol. ATP:(R)-5-phosphomevalonate phosphotransferase (EC 2.7.4.2), no gene assigned.
- ATP + 5-diphosphomevalonate => ADP + Phosphate + CO2 + Isopentenyldiphosphate in the cytosol. ATP:(R)-5-diphosphomevalonate carboxy-lyase (adding ATP; isopentenyl-diphosphate-forming) (EC 4.1.1.33), encoded by mvaD.
- Isopentenyldiphosphate + Farnesyldiphosphate => PPi + H+ + Geranylgeranyl diphosphate in the cytosol. trans,trans-Farnesyl-diphosphate:isopentenyl-diphosphate farnesyltranstransferase (EC 2.5.1.29), encoded by idsA3 and HVO_RS06165.
- Isopentenyldiphosphate <=> DMAPP in the cytosol. Isopentenyl-diphosphate delta3-delta2-isomerase (EC 5.3.3.2), encoded by HVO_RS16790.
- Isopentenyldiphosphate + DMAPP => PPi + H+ + Geranyldiphosphate in the cytosol. Dimethylallyl-diphosphate:isopentenyl-diphosphate (EC 2.5.1.1), encoded by idsA3 and HVO_RS06165.
- Isopentenyldiphosphate + Geranyldiphosphate => PPi + H+ + Farnesyldiphosphate in the cytosol. Geranyl-diphosphate:isopentenyl-diphosphate geranyltrans-transferase (EC 2.5.1.10), encoded by idsA3 and HVO_RS06165.
- 8 Isopentenyldiphosphate + Farnesyldiphosphate <=> 8 PPi + 8 H+ + Bactoprenyl diphosphate in the cytosol. Undecaprenyl diphosphate synthase (EC 2.5.1.31), encoded by HVO_RS15860.
- 3 Isopentenyldiphosphate + Farnesyldiphosphate => 3 PPi + 3 H+ + all-trans-Hexaprenyl diphosphate in the cytosol. (2E,6E)-farnesyl-diphosphate:isopentenyl-diphosphate farnesyltranstransferase (adding 3 isopentenyl units) (EC 2.5.1.83), no gene assigned.